EMBL GEMs Litoreibacter janthinus DSM 26921: Lipids
Organism: Litoreibacter janthinus DSM 26921
6 reactions and 5 genes.
The model file names no subsystems; reactions are grouped by the subsystem or pathway that their identifiers have in BiGG, VMH, KEGG or MetaCyc, so a group may be only a fragment of its pathway.

1. Acetyl CoA C acyltransferase  decanoyl CoA (ACACT5r_1), EC 2.3.1.16
   Acetyl-CoA + Decanoyl CoA <=> 3-Oxododecanoyl-CoA + CoA  (cytosol)

2. Acetyl CoA C acyltransferase  dodecanoyl CoA (ACACT6r_1)
   Acetyl-CoA + Dodecanoyl CoA n C120CoA <=> 3-Oxotetradecanoyl-CoA + CoA  (cytosol)

3. Acyl CoA dehydrogenase  2 methylbutnoyl CoA (ACOAD20), EC 1.3.99.2
   O2 + 2 2-Methylbutanoyl-CoA => 2 H2O + 2 Trans-2-Methylbut-2-enoyl-CoA  (cytosol)
   Genes: WP_090211334.1 or WP_090212601.1

4. Acyl CoA dehydrogenase  decanoyl CoA (ACOAD4_1), EC 1.1.1, 1.3.99.3
   NAD+ + Decanoyl CoA <=> Trans-Dec-2-enoyl-CoA + H+ + NADH  (cytosol)
   Genes: WP_090212601.1 or WP_090216858.1

5. Acyl CoA dehydrogenase  dodecanoyl CoA (ACOAD5_1)
   NAD+ + Dodecanoyl CoA n C120CoA <=> H+ + NADH + Trans Dodec 2 enoyl CoA  (cytosol)
   Genes: WP_090212601.1 or WP_090216858.1

6. B-ketoacyl synthetase (n-C14:0) (KAS2), EC 2.3.1.41
   Acetyl-CoA + 17 H+ + 6 Malonyl-CoA + 12 NADPH => 6 CO2 + 7 CoA + 5 H2O + 12 NADP+ + Tetradecanoate (n-C14:0)  (cytosol)
   Genes: WP_090217068.1 and WP_090217237.1